(R)-mevalonate degradation in Arenibacter nanhaiticus

Class: Metabolic intermediate metabolism. Proteins placed by automatic annotation (unreviewed entries).

Sub-pathway: (S)-3-hydroxy-3-methylglutaryl-CoA from (R)-mevalonate
Step 1 of 1: hydroxymethylglutaryl-CoA reductase (EC 1.1.1.88). Genes: SAMN04487911_10812 (A0A1M6F6D0)
  (R)-mevalonate + 2 NAD(+) + CoA = (3S)-3-hydroxy-3-methylglutaryl-CoA + 2 NADH + 2 H(+) [RHEA:14833]
